Organism: Quercus lobata
Source: MapMan bin assignment (PLAZA 5.0)

Genes assigned to this bin (2):
- NAD-ME2 (NAD-dependent malic enzyme 2)
- QL04p025913

MapMan bin: Cellular respiration > tricarboxylic acid cycle > mitochondrial NAD-dependent malic enzyme
Identifier: 2.3.9
Parent bin: Cellular respiration > tricarboxylic acid cycle
